Ubiquinone and other terpenoid-quinone biosynthesis in Pseudomonas fluorescens Pf 5
Subsystem of AGORA2 Pseudomonas fluorescens Pf 5, a genome-scale metabolic model of Pseudomonas fluorescens Pf 5, version 2.01. It holds 18 reactions and 12 genes.
Reactions are grouped by the subsystem they have in other AGORA2 strains.

1. oxidoreductase, EC 1.14.13.-
   2-Octaprenyl-3-methyl-6-methoxy-1,4-benzoquinone + NADPH + O2 → H2O + NADP+ + 2-Octaprenyl-3-methyl-5-hydroxy-6-methoxy-1,4-benzoquinone  (cytoplasm)
   Genes: 220664.5.5729_16.peg or 220664.5.6082_16.peg

2. 3-demethylubiquinone-9 3-o-methyltransferase, EC 2.1.1.64
   S-Adenosyl-L-methionine + 2-Octaprenyl-3-methyl-5-hydroxy-6-methoxy-1,4-benzoquinone ⇌ S-Adenosyl-L-homocysteine + Ubiquinone-8  (cytoplasm)
   Genes: 220664.5.4422_11.peg or 220664.5.4422_11.peg or 220664.5.703_11.peg or 220664.5.703_11.peg

3. S-adenosylmethione:2-demthylmenaquinone methyltransferase (menaquinone 8)
   2-Demethylmenaquinone 8 + S-Adenosyl-L-methionine ⇌ S-Adenosyl-L-homocysteine + H+ + Menaquinone 8  (cytoplasm)
   Genes: 220664.5.436.peg

4. 2-heptaprenyl-1,4-naphthoquinone methyltransferase (EC 2.1.1.163), EC 2.1.1.-
   S-Adenosyl-L-methionine + Demethylphylloquinone ⇌ S-Adenosyl-L-homocysteine + H+ + phylloquinone  (cytoplasm)
   Genes: PFL_RS07200

5. S-adenosylmethione:2-demthylmenaquinole methyltransferase (menaquinone 8), EC 2.1.1.163
   2-Demethylmenaquinol 8 + S-Adenosyl-L-methionine → S-Adenosyl-L-homocysteine + H+ + Menaquinol 8  (cytoplasm)

6. Chorismate pyruvate lyase, EC 4.1.3.40
   chorismate → 4-hydroxybenzoate + Pyruvate  (cytoplasm)
   Genes: 220664.5.6232_1.peg

7. Hydroxybenzoate octaprenyltransferase, EC 2.5.1.39
   4-hydroxybenzoate + all-trans-Octaprenyl diphosphate → 3-Octaprenyl-4-hydroxybenzoate + Diphosphate  (cytoplasm)
   Genes: 220664.5.6233_4.peg

8. Octaprenyl-hydroxybenzoate decarboxylase, EC 4.1.1.-
   3-Octaprenyl-4-hydroxybenzoate + H+ → 2-Octaprenylphenol + CO2  (cytoplasm)
   Genes: 220664.5.6099_6.peg

9. R04987, EC 1.14.13.-
   2-Octaprenylphenol + H+ + NADPH + O2 → 2-Octaprenyl-6-hydroxyphenol + H2O + NADP+  (cytoplasm)
   Genes: 220664.5.6082_16.peg

10. 2-octaprenyl-6-hydroxyphenol methylase, EC 2.1.1.222, 2.1.1.64
   2-Octaprenyl-6-hydroxyphenol + S-Adenosyl-L-methionine → 2-Octaprenyl-6-methoxyphenol + S-Adenosyl-L-homocysteine + H+  (cytoplasm)
   Genes: 220664.5.4422_11.peg or 220664.5.4422_11.peg or 220664.5.703_11.peg or 220664.5.703_11.peg

11. 2-octaprenyl-6-methoxyphenol hydroxylase, EC 1.14.13.-
   2-Octaprenyl-6-methoxyphenol + O2 → 2-Octaprenyl-6-methoxy-1,4-benzoquinone + H2O  (cytoplasm)
   Genes: 220664.5.6084.peg

12. 2-octaprenyl-6-methoxyphenol hydroxylase (anaerobic), EC 1.14.13.-
   2-Octaprenyl-6-methoxyphenol + 2 ATP + 3 H2O + NAD+ → 2-Octaprenyl-6-methoxy-1,4-benzoquinol + 2 ADP + 3 H+ + NADH + 2 phosphate  (cytoplasm)

13. 2-Octaprenyl-6-methoxy-benzoquinol methylase, EC 2.1.1.201
   2-Octaprenyl-6-methoxy-1,4-benzoquinol + S-Adenosyl-L-methionine → 2-Octaprenyl-3-methyl-6-methoxy- 1,4-benzoquinol + S-Adenosyl-L-homocysteine + H+  (cytoplasm)

14. 2-Octaprenyl-3-methyl-6-methoxy-1,4-benzoquinol hydroxylase (anaerobic), EC 1.14.13.-
   2-Octaprenyl-3-methyl-6-methoxy- 1,4-benzoquinol + 2 ATP + 3 H2O + NAD+ → 2-Octaprenyl-3-methyl-5-hydroxy-6-methoxy-1,4-benzoquinol + 2 ADP + 3 H+ + NADH + 2 phosphate  (cytoplasm)

15. 3-Dimethylubiquinonol 3-methyltransferase, EC 2.1.1.64
   2-Octaprenyl-3-methyl-5-hydroxy-6-methoxy-1,4-benzoquinol + S-Adenosyl-L-methionine → S-Adenosyl-L-homocysteine + H+ + Ubiquinol-8  (cytoplasm)

16. 2-Octaprenylphenol hydroxylase (anaerobic)
   2-Octaprenylphenol + 2 ATP + 3 H2O + NAD+ → 2-Octaprenyl-6-hydroxyphenol + 2 ADP + 3 H+ + NADH + 2 phosphate  (cytoplasm)

17. isochorismate synthase, EC 5.4.99.6
   chorismate ⇌ Isochorismate  (cytoplasm)
   Genes: 220664.5.3564.peg

18. 1,4-dihydroxy-2-naphthoyl-CoA hydrolase
   1,4-Dihydroxy-2-naphthoyl-CoA + H2O → CoA + 1,4-Dihydroxy-2-naphthoate + H+  (cytoplasm)
   Genes: 220664.5.1784.peg

Genes: 220664.5.5729_16.peg, 220664.5.6082_16.peg, 220664.5.6084.peg, 220664.5.436.peg, 220664.5.6232_1.peg, 220664.5.4422_11.peg, 220664.5.703_11.peg, 220664.5.6233_4.peg, 220664.5.3564.peg, 220664.5.1784.peg, 220664.5.6099_6.peg, PFL_RS07200